EMBL GEMs Aquisalimonas asiatica CGMCC 1 6291: Citric Acid Cycle
Organism: Aquisalimonas asiatica CGMCC 1 6291
10 reactions and 13 genes.
The model file names no subsystems; reactions are grouped by the subsystem or pathway that their identifiers have in BiGG, VMH, KEGG or MetaCyc, so a group may be only a fragment of its pathway.

1. Oxoglutarate dehydrogenase (dihydrolipoamide S-succinyltransferase) (AKGDb), EC 2.3.1.61
   CoA + S Succinyldihydrolipoamide => Succinyl-CoA + Dihydrolipoamide  (cytosol)
   Genes: WP_091643055.1

2. Succinyl-CoA synthetase (ADP-forming) (SUCOAS), EC 6.2.1.5
   ATP + CoA + Succinate <=> ADP + Phosphate + Succinyl-CoA  (cytosol)
   Genes: WP_091645863.1 and WP_091645864.1

3. Fumarase (FUM), EC 4.2.1.2
   Fumarate + H2O <=> L-Malate  (cytosol)
   Genes: WP_091639643.1

4. Malate dehydrogenase (MDH), EC 1.1.1.37
   L-Malate + NAD+ <=> H+ + NADH + Oxaloacetate  (cytosol)
   Genes: WP_091639897.1 or WP_091645195.1 or WP_091645264.1

5. Citrate synthase (CS), EC 2.3.3.3
   Acetyl-CoA + H2O + Oxaloacetate => Citrate + CoA + H+  (cytosol)
   Genes: WP_091643389.1

6. Aconitase (ACONT), EC 4.2.1.3
   Citrate <=> Isocitrate  (cytosol)
   Genes: WP_091639553.1

7. Aconitase (half-reaction B, Isocitrate hydro-lyase) (ACONTb), EC 4.2.1.3
   Cis-Aconitate + H2O <=> Isocitrate  (cytosol)
   Genes: WP_091639553.1

8. Isocitrate dehydrogenase (NADP) (ICDHyr), EC 1.1.1.42
   Isocitrate + NADP+ <=> 2-Oxoglutarate + CO2 + NADPH  (cytosol)
   Genes: WP_091646003.1

9. 2-Oxogluterate dehydrogenase (AKGDH), EC 2.3.1.61
   2-Oxoglutarate + CoA + NAD+ => CO2 + NADH + Succinyl-CoA  (cytosol)
   Genes: (WP_091643052.1 and WP_091643055.1 and WP_091643058.1) or (WP_091643055.1 and WP_091643058.1 and WP_091643143.1)

10. Aconitase (half-reaction A, Citrate hydro-lyase) (ACONTa), EC 4.2.1.3
   Citrate <=> Cis-Aconitate + H2O  (cytosol)
   Genes: WP_091639553.1

Genes: WP_091639553.1, WP_091643055.1, WP_091643052.1, WP_091643058.1, WP_091643143.1, WP_091643389.1, WP_091639643.1, WP_091646003.1, WP_091639897.1, WP_091645195.1, WP_091645264.1, WP_091645863.1, WP_091645864.1